Flavobacterium_frigidarium_S12_bc09_testmultiplegenomes (TheMEMOLab/SalmonMicrobialGenomeAtlas_SMGA): Nitrogen metabolism
Organism: Flavobacterium frigidarium
4 reactions and 7 genes.
The model file names no subsystems; reactions are grouped by the subsystem or pathway that their identifiers have in BiGG, VMH, KEGG or MetaCyc, so a group may be only a fragment of its pathway.

1. carbonate hydro lyase carbon dioxide forming (R_rxn00102), EC 4.2.1.1
   H+ + Bicarbonate <-> H2O + CO2  (cytosol)
   Genes: Flavobacterium_frigidarium_S12_bc09__testmultiplegenomes.RAST.CDS.818 or Flavobacterium_frigidarium_S12_bc09__testmultiplegenomes.RAST.CDS.2273

2. NIRBD RXNc (R_rxn00568), EC 1.6.6.-, 1.7.1.15, 1.7.1.4
   5 H+ + 3 NADH + Nitrite -> 2 H2O + Ammonium + 3 NAD+  (cytosol)
   Genes: Flavobacterium_frigidarium_S12_bc09__testmultiplegenomes.RAST.CDS.2196 or (Flavobacterium_frigidarium_S12_bc09__testmultiplegenomes.RAST.CDS.2226 and Flavobacterium_frigidarium_S12_bc09__testmultiplegenomes.RAST.CDS.2227 and (Flavobacterium_frigidarium_S12_bc09__testmultiplegenomes.RAST.CDS.2236 or Flavobacterium_frigidarium_S12_bc09__testmultiplegenomes.RAST.CDS.2235))

3. Nitrite reductase NADPH (R_rxn00569), EC 1.7.1.4
   5 H+ + 3 NADPH + Nitrite -> 2 H2O + Ammonium + 3 NADP+  (cytosol)
   Genes: Flavobacterium_frigidarium_S12_bc09__testmultiplegenomes.RAST.CDS.2227 or Flavobacterium_frigidarium_S12_bc09__testmultiplegenomes.RAST.CDS.2196 or Flavobacterium_frigidarium_S12_bc09__testmultiplegenomes.RAST.CDS.2226

4. carbamate hydro lyase (R_rxn05064), EC 3.5.1.110, 4.2.1.104
   2 H+ + cbmt -> CO2 + Ammonium  (cytosol)
   Genes: unknown gene

Genes: Flavobacterium_frigidarium_S12_bc09__testmultiplegenomes.RAST.CDS.818, Flavobacterium_frigidarium_S12_bc09__testmultiplegenomes.RAST.CDS.2273, Flavobacterium_frigidarium_S12_bc09__testmultiplegenomes.RAST.CDS.2196, Flavobacterium_frigidarium_S12_bc09__testmultiplegenomes.RAST.CDS.2226, Flavobacterium_frigidarium_S12_bc09__testmultiplegenomes.RAST.CDS.2227, Flavobacterium_frigidarium_S12_bc09__testmultiplegenomes.RAST.CDS.2236, Flavobacterium_frigidarium_S12_bc09__testmultiplegenomes.RAST.CDS.2235